# Enzyme classification > EC_3 hydrolases > EC_3-4 hydrolase acting on peptide bond (peptidase)

Organism: Solanum tuberosum
Source: MapMan bin assignment (Mercator4 v7, UniTato)

Genes assigned to this bin (254):
LOC102587126, LOC102599987, PGSC0003DMG400001781, PGSC0003DMG400010257, PGSC0003DMG400024804, PGSC0003DMG400034671, PGSC0003DMG400037065, PGSC0003DMG400044135, PGSC0003DMG400044361, PGSC0003DMG400044521, PGSC0003DMG400045513, PGSC0003DMG400045992, Soltu.DM.01G009290, Soltu.DM.01G009300, Soltu.DM.01G009310, Soltu.DM.01G010340, Soltu.DM.01G013540, Soltu.DM.01G026370, Soltu.DM.01G026660, Soltu.DM.01G026670, Soltu.DM.01G026680, Soltu.DM.01G026690, Soltu.DM.01G026700, Soltu.DM.01G028990, Soltu.DM.01G031710,
Soltu.DM.01G034000, Soltu.DM.01G035170, Soltu.DM.01G038800, Soltu.DM.01G040490, Soltu.DM.01G041060, Soltu.DM.01G044100, Soltu.DM.01G047120, Soltu.DM.01G047150, Soltu.DM.01G047160, Soltu.DM.01G048010, Soltu.DM.01G048020, Soltu.DM.01G048030, Soltu.DM.01G048040, Soltu.DM.01G048050, Soltu.DM.01G049930, Soltu.DM.01G051020, Soltu.DM.01G051030, Soltu.DM.02G000520, Soltu.DM.02G001540, Soltu.DM.02G004190, Soltu.DM.02G006770, Soltu.DM.02G012020, Soltu.DM.02G012030, Soltu.DM.02G012040, Soltu.DM.02G013550,
Soltu.DM.02G015870, Soltu.DM.02G015910, Soltu.DM.02G016140, Soltu.DM.02G016190, Soltu.DM.02G016200, Soltu.DM.02G016210, Soltu.DM.02G016220, Soltu.DM.02G016230, Soltu.DM.02G016310, Soltu.DM.02G016320, Soltu.DM.02G016330, Soltu.DM.02G018100, Soltu.DM.02G020420, Soltu.DM.02G021520, Soltu.DM.02G025500, Soltu.DM.02G026880, Soltu.DM.02G027230, Soltu.DM.02G028300, Soltu.DM.02G029030, Soltu.DM.02G030930, Soltu.DM.02G031040, Soltu.DM.03G000360, Soltu.DM.03G000430, Soltu.DM.03G001810, Soltu.DM.03G001820,
Soltu.DM.03G003780, Soltu.DM.03G005730, Soltu.DM.03G009020, Soltu.DM.03G014670, Soltu.DM.03G015680, Soltu.DM.03G017810, Soltu.DM.03G020740, Soltu.DM.03G024580, Soltu.DM.03G025120, Soltu.DM.03G028930, Soltu.DM.03G031920, Soltu.DM.03G032620, Soltu.DM.03G034170, Soltu.DM.04G000050, Soltu.DM.04G000060, Soltu.DM.04G004760, Soltu.DM.04G009820, Soltu.DM.04G010370, Soltu.DM.04G010760, Soltu.DM.04G010770, Soltu.DM.04G010830, Soltu.DM.04G010850, Soltu.DM.04G011160, Soltu.DM.04G025850, Soltu.DM.04G025870,
Soltu.DM.04G027780, Soltu.DM.04G027790, Soltu.DM.04G030750, Soltu.DM.04G032350, Soltu.DM.04G032360, Soltu.DM.04G032370, Soltu.DM.04G032380, Soltu.DM.04G032410, Soltu.DM.04G033210, Soltu.DM.04G033310, Soltu.DM.04G033800, Soltu.DM.04G033850, Soltu.DM.04G034240, Soltu.DM.04G035680, Soltu.DM.04G035980, Soltu.DM.04G036070, Soltu.DM.04G037270, Soltu.DM.04G037940, Soltu.DM.05G000600, Soltu.DM.05G002520, Soltu.DM.05G002610, Soltu.DM.05G002720, Soltu.DM.05G007040, Soltu.DM.05G007160, Soltu.DM.05G007180,
Soltu.DM.05G007230, Soltu.DM.05G007290, Soltu.DM.05G007370, Soltu.DM.05G007420, Soltu.DM.05G007430, Soltu.DM.05G010290, Soltu.DM.05G014230, Soltu.DM.05G016500, Soltu.DM.05G016620, Soltu.DM.05G017790, Soltu.DM.05G017800, Soltu.DM.05G019390, Soltu.DM.05G020500, Soltu.DM.05G020530, Soltu.DM.05G020540, Soltu.DM.05G027160, Soltu.DM.06G006740, Soltu.DM.06G018150, Soltu.DM.06G024370, Soltu.DM.06G024820, Soltu.DM.06G025190, Soltu.DM.06G025390, Soltu.DM.06G030230, Soltu.DM.06G033290, Soltu.DM.06G033300,
Soltu.DM.06G033310, Soltu.DM.06G033320, Soltu.DM.06G033330, Soltu.DM.07G000310, Soltu.DM.07G000730, Soltu.DM.07G001080, Soltu.DM.07G001560, Soltu.DM.07G001580, Soltu.DM.07G001590, Soltu.DM.07G001640, Soltu.DM.07G009720, Soltu.DM.07G010670, Soltu.DM.07G010680, Soltu.DM.07G012710, Soltu.DM.07G012720, Soltu.DM.07G014900, Soltu.DM.07G017170, Soltu.DM.07G020400, Soltu.DM.07G020810, Soltu.DM.07G023430, Soltu.DM.07G023440, Soltu.DM.08G006750, Soltu.DM.08G008020, Soltu.DM.08G012830, Soltu.DM.08G013740,
Soltu.DM.08G013750, Soltu.DM.08G013760, Soltu.DM.08G013790, Soltu.DM.08G013810, Soltu.DM.08G013860, Soltu.DM.08G013880, Soltu.DM.08G013890, Soltu.DM.08G015610, Soltu.DM.08G024100, Soltu.DM.08G024790, Soltu.DM.08G025450, Soltu.DM.08G029270, Soltu.DM.09G002760, Soltu.DM.09G006030, Soltu.DM.09G006520, Soltu.DM.09G009620, Soltu.DM.09G013940, Soltu.DM.09G013960, Soltu.DM.09G014290, Soltu.DM.09G024430, Soltu.DM.09G024450, Soltu.DM.09G025140, Soltu.DM.09G025590, Soltu.DM.09G025600, Soltu.DM.10G003060,
Soltu.DM.10G003760, Soltu.DM.10G005400, Soltu.DM.10G008900, Soltu.DM.10G013940, Soltu.DM.10G013950, Soltu.DM.10G013990, Soltu.DM.10G017390, Soltu.DM.10G019930, Soltu.DM.10G021180, Soltu.DM.10G021190, Soltu.DM.10G026260, Soltu.DM.10G030270, Soltu.DM.11G004440, Soltu.DM.11G004460, Soltu.DM.11G006300, Soltu.DM.11G006310, Soltu.DM.11G017450, Soltu.DM.11G017460, Soltu.DM.11G020610, Soltu.DM.11G020960, Soltu.DM.11G021000, Soltu.DM.11G021010, Soltu.DM.12G001800, Soltu.DM.12G002030, Soltu.DM.12G004450,
Soltu.DM.12G004670, Soltu.DM.12G005320, Soltu.DM.12G005880, Soltu.DM.12G005890, Soltu.DM.12G006270, Soltu.DM.12G006290, Soltu.DM.12G008360, Soltu.DM.12G008370, Soltu.DM.12G008380, Soltu.DM.12G019530, Soltu.DM.12G025500, Soltu.DM.12G025600, Soltu.DM.12G026190, Soltu.DM.12G027320, Soltu.DM.12G027330, Sotub01g013620, Sotub01g027810, Sotub02g019300, Sotub03g010840, Sotub04g030590, Sotub05g018840, Sotub08g006620, Sotub08g006640, Sotub08g006650, Sotub08g006660,
Sotub08g006670, Sotub08g006690, Sotub08g019960, Sotub12g026390

Identifier: 50.3.4
Parent bin: Enzyme classification > EC_3 hydrolases
